Path2Models BMID000000142314: Aflatoxin biosynthesis
Organism: Candidatus Methylomirabilis oxyfera
1 reaction and 1 gene.
The model assigns no subsystems; reactions are grouped by the KEGG pathway of their KEGG reaction, so a group may be only a fragment of its pathway. Arrows are two-way because the pipeline did not curate directions.

reaction | equation | compartment | EC | gene rule | PMID
Acetyl-CoA:carbon-dioxide ligase (ADP-forming) | H(+) + malonyl-CoA(5-) + ADP + phosphate ⇌ acetyl-CoA(4-) + ATP + bicarbonate | intracellular | 6.4.1.2 | DAMO_1217 | -